Nucleotide excision repair - Lactobacillus kefiranofaciens subsp. kefiranofaciens
KEGG pathway lke03420
Organism: Lactobacillus kefiranofaciens subsp. kefiranofaciens (Prokaryotes > Bacteria > Bacilli > Lactobacillus)
Projected from a reference pathway through KEGG orthologs, so not all of it need apply to this organism.
Class: Genetic Information Processing > Replication and repair

Genes
- WANG_1886: Transcriptional repair coupling factor [K03723; EC 5.6.2.4]
- WANG_1053: Excinuclease subunit A [K03701]
- WANG_0962: UvrABC system protein B [K03702]
- uvrC (WANG_0721): Excision endonuclease subunit UvrC [K03703]
- WANG_1140: ATP-dependent helicase [K03657; EC 5.6.2.4]
- WANG_1247: ATP-dependent DNA helicase [K03657; EC 5.6.2.4]
- WANG_0240: DNA polymerase I [K02335; EC 2.7.7.7]
- WANG_1139: DNA ligase [K01972; EC 6.5.1.2]
